Biosynthesis of vancomycin group antibiotics in Xenopus laevis
Subsystem of Path2Models BMID000000140919, a genome-scale metabolic model of Xenopus laevis. It holds 1 reaction and 1 gene.
The model assigns no subsystems; reactions are grouped by the KEGG pathway of their KEGG reaction, so a group may be only a fragment of its pathway. Arrows are two-way because the pipeline did not curate directions.

1. dTDPglucose 4,6-hydro-lyase, EC 4.2.1.46
   H2O + dTDP-4-dehydro-6-deoxy-alpha-D-glucose <=> dTDP-alpha-D-glucose  (intracellular)
   Genes: tgds.S